L-proline biosynthesis in Campylobacter corcagiensis

Class: Amino-acid biosynthesis. Proteins placed by automatic annotation (unreviewed entries).

Sub-pathway: L-glutamate 5-semialdehyde from L-glutamate
Step 1 of 2: glutamate 5-kinase (EC 2.7.2.11). Genes: proB (IMC76_05090, A0A7M1LE57)
  L-glutamate + ATP = L-glutamyl 5-phosphate + ADP [RHEA:14877]
Step 2 of 2: glutamate-5-semialdehyde dehydrogenase (EC 1.2.1.41). Genes: proA (IMC76_00420, A0A7M1LH15)
  L-glutamate 5-semialdehyde + phosphate + NADP(+) = L-glutamyl 5-phosphate + NADPH + H(+) [RHEA:19541]

Sub-pathway: L-proline from L-glutamate 5-semialdehyde
Step 1 of 1: pyrroline-5-carboxylate reductase (EC 1.5.1.2). Genes: proC (IMC76_06560, A0A7M1LEW9)
  L-proline + NAD(+) = (S)-1-pyrroline-5-carboxylate + NADH + 2 H(+) [RHEA:14105]
  L-proline + NADP(+) = (S)-1-pyrroline-5-carboxylate + NADPH + 2 H(+) [RHEA:14109]
